Organism: Nitrospira moscoviensis. Proteins placed by automatic annotation (unreviewed entries).

Sub-pathway: prephenate from chorismate
Step 1 of 1: chorismate mutase (EC 5.4.99.5); prephenate dehydratase (EC 4.2.1.51). Genes: pheA (NITMOv2_0352, A0A0K2G777)
  chorismate = prephenate [RHEA:13897]
  prephenate + H(+) = 3-phenylpyruvate + CO2 + H2O [RHEA:21648]

Pathway: prephenate biosynthesis (metabolic intermediate biosynthesis) in Nitrospira moscoviensis.
